MapMan bin: Photosynthesis > photophosphorylation > photosystem I > LHC-I complex > component LHCa6
Species: Oryza alta
Database: MapMan bin assignment (PLAZA 5.0)
Identifier: 1.1.4.1.6
Parent bin: Photosynthesis > photophosphorylation > photosystem I > LHC-I complex

Genes assigned to this bin (1):
- GWHGAZTO051556
